EMBL GEMs Tranquillimonas alkanivorans DSM 19547: Carbohydrates and related molecules
Organism: Tranquillimonas alkanivorans DSM 19547
9 reactions and 5 genes.
The model file names no subsystems; reactions are grouped by the subsystem or pathway that their identifiers have in BiGG, VMH, KEGG or MetaCyc, so a group may be only a fragment of its pathway.

1. Aldehyde dehydrogenase  propanal  NAD
   H2O + NAD+ + Propanal -> 2 H+ + NADH + Propionate (n-C3:0)  (cytosol)
   Genes: WP_093425086.1

2. Aldehyde dehydrogenase  aminoacetaldehyde  NAD
   H2O + NAD+ + Aminoacetaldehyde -> Glycine + H+ + NADH  (cytosol)
   Genes: WP_093425086.1

3. Aldehyde dehydrogenase  hexanal  NAD, EC 1.2.1.3, 1.2.1.36, 1.2.1.48
   H2O + NAD+ + Hexanal -> 2 H+ + Hexanoate (n-C6:0) + NADH  (cytosol)
   Genes: WP_093425086.1

4. FORAMD, EC 3.5.1.49
   H2O + Formamide -> Formate + Ammonium  (cytosol)
   Genes: WP_093417269.1

5. Glyoxalate carboligase, EC 4.1.1.47
   2 Glyoxylate + H+ -> CO2 + 2 Hydroxy 3 oxopropanoate  (cytosol)
   Genes: WP_093425313.1

6. 2 hydroxy 3 oxopropionate reductase  NAD, EC 1.1.1, 1.1.1.60
   (R)-Glycerate + NAD+ <-> H+ + NADH + 2 Hydroxy 3 oxopropanoate  (cytosol)
   Genes: WP_093418526.1

7. Inositol catabolic reactions  lumped
   ATP + 2-Inosose -> ADP + Dihydroxyacetone phosphate + 2 H+ + Malonate semialdehyde  (cytosol)

8. Methyl cis aconitase
   2-Methylcitrate <-> Methylisocitrate  (cytosol)

9. Maltodextrin glucosidase  dextrin
   2 H2O + Dextrin -> 2 D-Glucose  (cytosol)
   Genes: WP_093418699.1